Organism: Rhizobium lentis. Proteins placed by automatic annotation (unreviewed entries).

Sub-pathway: formate from formaldehyde (glutathione route)
Step 1 of 3: S-(hydroxymethyl)glutathione synthase (EC 4.4.1.22). Genes: gfa (GGI59_003518, A0A7W8XFF0)
  S-(hydroxymethyl)glutathione = glutathione + formaldehyde [RHEA:22488]

Pathway: formaldehyde degradation (one-carbon metabolism) in Rhizobium lentis.
